Alanine, aspartate and glutamate metabolism - Roseivivax sp. THAF197b
KEGG pathway rot00250
Organism: Roseivivax sp. THAF197b (Prokaryotes > Bacteria > Alphaproteobacteria > Roseivivax)
The steps and any description are KEGG's general ones. This genome's genes are matched to them by orthology.
Class: Metabolism > Amino acid metabolism

GABA (gamma-Aminobutyrate) shunt (module M00027, partly present):
1. L-Glutamate => 4-Aminobutanoate. Reaction R00261. No gene is listed for this step.
2. 4-Aminobutanoate <=> Succinate semialdehyde. 4-Aminobutanoate + 2-Oxoglutarate <=> Succinate semialdehyde + L-Glutamate (R01648, EC 2.6.1.19). Catalysed by 4-aminobutyrate aminotransferase / (S)-3-amino-2-methylpropionate transaminase / 5-aminovalerate transaminase: davT (FIV09_08365).
3. Succinate semialdehyde => Succinate. Succinate semialdehyde + NAD+ + H2O <=> Succinate + NADH + H+ (R00713, EC 1.2.1.16). Catalysed by succinate-semialdehyde dehydrogenase / glutarate-semialdehyde dehydrogenase: sad (FIV09_10935), davD (FIV09_17185). Alternatively: Succinate semialdehyde + NADP+ + H2O <=> Succinate + NADPH + H+ (R00714, EC 1.2.1.16, 1.2.1.79). Catalysed by succinate-semialdehyde dehydrogenase / glutarate-semialdehyde dehydrogenase: sad, davD.

Further reactions:
L-Glutamate <=> Ammonia + 2-Oxoglutarate. L-Glutamate + NAD+ + H2O <=> 2-Oxoglutarate + Ammonia + NADH + H+ (R00243, EC 1.4.1.3). Catalysed by glutamate dehydrogenase (NAD(P)+): gdhA (FIV09_13540).
L-Glutamate <=> Ammonia + 2-Oxoglutarate. L-Glutamate + NADP+ + H2O <=> 2-Oxoglutarate + Ammonia + NADPH + H+ (R00248, EC 1.4.1.13, 1.4.1.3). Catalysed by glutamate dehydrogenase (NAD(P)+): gdhA; glutamate synthase (NADPH) large chain: gltB (FIV09_16085); glutamate synthase (NADPH) small chain: gltD (FIV09_16090).
L-Glutamine + 2-Oxoglutarate => L-Glutamate. 2 L-Glutamate + NADP+ <=> L-Glutamine + 2-Oxoglutarate + NADPH + H+ (R00114, EC 1.4.1.13). Catalysed by glutamate synthase (NADPH) large chain: gltB; glutamate synthase (NADPH) small chain: gltD.
L-Glutamate => L-Glutamine. ATP + L-Glutamate + Ammonia <=> ADP + Orthophosphate + L-Glutamine (R00253, EC 6.3.1.2). Catalysed by glutamine synthetase: puuA1 (FIV09_03965), puuA2 (FIV09_03975), glnA (FIV09_07860).
L-Glutamine => Ammonia + L-Glutamate. L-Glutamine + H2O <=> L-Glutamate + Ammonia (R00256, EC 3.5.1.2, 6.3.5.5). Catalysed by carbamoyl-phosphate synthase large subunit: carB (FIV09_00600), FIV09_06355; carbamoyl-phosphate synthase small subunit: carA (FIV09_05530); phosphoribosylformylglycinamidine synthase subunit PurQ / glutaminase: purQ (FIV09_11040).
L-Glutamine => Carbamoyl phosphate. 2 ATP + L-Glutamine + HCO3- + H2O <=> 2 ADP + Orthophosphate + L-Glutamate + Carbamoyl phosphate (R00575, EC 6.3.5.5). Catalysed by carbamoyl-phosphate synthase large subunit: carB, FIV09_06355; carbamoyl-phosphate synthase small subunit: carA.
L-Glutamine => D-Glucosamine 6-phosphate. L-Glutamine + D-Fructose 6-phosphate <=> L-Glutamate + D-Glucosamine 6-phosphate (R00768, EC 2.6.1.16). Catalysed by glutamine---fructose-6-phosphate transaminase (isomerizing): nodM (FIV09_04855).
L-Glutamine => 5-Phosphoribosylamine. 5-Phosphoribosylamine + Diphosphate + L-Glutamate <=> L-Glutamine + 5-Phospho-alpha-D-ribose 1-diphosphate + H2O (R01072, EC 2.4.2.14). Catalysed by amidophosphoribosyltransferase: purF (FIV09_07590).
(S)-1-Pyrroline-5-carboxylate <=> L-Glutamate. (S)-1-Pyrroline-5-carboxylate + NAD+ + 2 H2O <=> L-Glutamate + NADH + H+ (R00707, EC 1.2.1.88). Catalysed by RHH-type transcriptional regulator, proline utilization regulon repressor / proline dehydrogenase / delta 1-pyrroline-5-carboxylate dehydrogenase: putA (FIV09_12060).
(S)-1-Pyrroline-5-carboxylate <=> L-Glutamate. (S)-1-Pyrroline-5-carboxylate + NADP+ + 2 H2O <=> L-Glutamate + NADPH + H+ (R00708, EC 1.2.1.88). Catalysed by RHH-type transcriptional regulator, proline utilization regulon repressor / proline dehydrogenase / delta 1-pyrroline-5-carboxylate dehydrogenase: putA.
Pyruvate => L-Alanine. L-Alanine + NAD+ + H2O <=> Pyruvate + Ammonia + NADH + H+ (R00396, EC 1.4.1.1). Catalysed by alanine dehydrogenase: ald1 (FIV09_13685).
L-Alanine => Pyruvate. L-Alanine + Glyoxylate <=> Pyruvate + Glycine (R00369, EC 2.6.1.44). Catalysed by alanine-glyoxylate transaminase / serine-glyoxylate transaminase / serine-pyruvate transaminase: FIV09_07300, FIV09_12740.
L-Aspartate <=> Oxaloacetate. L-Aspartate + 2-Oxoglutarate <=> Oxaloacetate + L-Glutamate (R00355, EC 2.6.1.1). Catalysed by aspartate aminotransferase: FIV09_02315; aspartate aminotransferase: tyrB (FIV09_15975).
L-Asparagine => L-Aspartate. L-Asparagine + H2O <=> L-Aspartate + Ammonia (R00485, EC 3.5.1.1). Catalysed by L-asparaginase: ansB (FIV09_06065).
L-Aspartate => N6-(1,2-Dicarboxyethyl)-AMP. GTP + IMP + L-Aspartate <=> GDP + Orthophosphate + N6-(1,2-Dicarboxyethyl)-AMP (R01135, EC 6.3.4.4). Catalysed by adenylosuccinate synthase: purA (FIV09_04040).
N6-(1,2-Dicarboxyethyl)-AMP => Fumarate. N6-(1,2-Dicarboxyethyl)-AMP <=> Fumarate + AMP (R01083, EC 4.3.2.2). Catalysed by adenylosuccinate lyase: purB (FIV09_07825).
L-Aspartate => N-Carbamoyl-L-aspartate. Carbamoyl phosphate + L-Aspartate <=> Orthophosphate + N-Carbamoyl-L-aspartate (R01397, EC 2.1.3.2). Catalysed by aspartate carbamoyltransferase catalytic subunit: pyrB (FIV09_15715).
L-Aspartate => N-(L-Arginino)succinate. ATP + L-Citrulline + L-Aspartate <=> AMP + Diphosphate + N-(L-Arginino)succinate (R01954, EC 6.3.4.5). Catalysed by argininosuccinate synthase: argG (FIV09_17750).
N-(L-Arginino)succinate => Fumarate. N-(L-Arginino)succinate <=> Fumarate + L-Arginine (R01086, EC 4.3.2.1). Catalysed by argininosuccinate lyase: argH1 (FIV09_17495).

Compounds on the reference map, across all species:
Ammonia; Pyruvate; L-Glutamate; 2-Oxoglutarate; Oxaloacetate; L-Alanine; Succinate; L-Aspartate; L-Glutamine; Fumarate; L-Asparagine; Citrate; Carbamoyl phosphate; Succinate semialdehyde; 4-Aminobutanoate; D-Glucosamine 6-phosphate; D-Aspartate; N-Carbamoyl-L-aspartate; 2-Oxoglutaramate; N-Acetyl-L-aspartate; 2-Oxosuccinamate; 5-Phosphoribosylamine; N-(L-Arginino)succinate; N6-(1,2-Dicarboxyethyl)-AMP; (S)-1-Pyrroline-5-carboxylate; N-Acetylaspartylglutamate; beta-Citryl-L-glutamate; N-Acetylaspartylglutamylglutamate

Related pathways:
Glycolysis / Gluconeogenesis; Citrate cycle (TCA cycle); Arginine biosynthesis; Purine metabolism; Pyrimidine metabolism; Glycine, serine and threonine metabolism; Monobactam biosynthesis; Lysine biosynthesis; Arginine and proline metabolism; Histidine metabolism; beta-Alanine metabolism; Cyanoamino acid metabolism; D-Amino acid metabolism; Glutathione metabolism; Amino sugar and nucleotide sugar metabolism; Pyruvate metabolism; Glyoxylate and dicarboxylate metabolism; Butanoate metabolism; C5-Branched dibasic acid metabolism; Nicotinate and nicotinamide metabolism; Pantothenate and CoA biosynthesis; Porphyrin metabolism; Nitrogen metabolism
